L-tryptophan degradation via kynurenine pathway in Massilia eurypsychrophila

Class: Amino-acid degradation. Proteins placed by automatic annotation (unreviewed entries).

Sub-pathway: L-kynurenine from L-tryptophan
Step 1 of 2: tryptophan 2,3-dioxygenase (EC 1.13.11.11). Genes: kynA (CR105_05610, A0A2G8THM8)
  L-tryptophan + O2 = N-formyl-L-kynurenine [RHEA:24536]
